Organism: Thermasporomyces composti. Proteins placed by automatic annotation (unreviewed entries).

Sub-pathway: isopentenyl diphosphate from 1-deoxy-D-xylulose 5-phosphate
Step 1 of 6: 1-deoxy-D-xylulose-5-phosphate reductoisomerase (EC 1.1.1.267). Genes: dxr (DFJ64_0537, A0A3D9V807)
  2-C-methyl-D-erythritol 4-phosphate + NADP(+) = 1-deoxy-D-xylulose 5-phosphate + NADPH + H(+) [RHEA:13717]
Step 2 of 6: 2-C-methyl-D-erythritol 4-phosphate cytidylyltransferase (EC 2.7.7.60). Genes: ispD (DFJ64_0450, A0A3D9V0S0), ispD (DFJ64_1444, A0A3D9V3U4)
  2-C-methyl-D-erythritol 4-phosphate + CTP + H(+) = 4-CDP-2-C-methyl-D-erythritol + diphosphate [RHEA:13429]
Step 3 of 6: 4-(cytidine 5'-diphospho)-2-C-methyl-D-erythritol kinase (EC 2.7.1.148). Genes: ispE (DFJ64_1132, A0A3D9V1S8)
  4-CDP-2-C-methyl-D-erythritol + ATP = 4-CDP-2-C-methyl-D-erythritol 2-phosphate + ADP + H(+) [RHEA:18437]
Step 4 of 6: 2-C-methyl-D-erythritol 2,4-cyclodiphosphate synthase (EC 4.6.1.12). Genes: ispF (DFJ64_1443, A0A3D9VAK3)
  4-CDP-2-C-methyl-D-erythritol 2-phosphate = 2-C-methyl-D-erythritol 2,4-cyclic diphosphate + CMP [RHEA:23864]
Step 5 of 6: (E)-4-hydroxy-3-methylbut-2-enyl-diphosphate synthase (flavodoxin) (EC 1.17.7.3). Genes: ispG (DFJ64_0535, A0A3D9V386)
  (2E)-4-hydroxy-3-methylbut-2-enyl diphosphate + oxidized [flavodoxin] + H2O + 2 H(+) = 2-C-methyl-D-erythritol 2,4-cyclic diphosphate + reduced [flavodoxin] [RHEA:43604]
Step 6 of 6: 4-hydroxy-3-methylbut-2-enyl diphosphate reductase (EC 1.17.7.4). Genes: ispH (DFJ64_2191, A0A3D9V4L5), ispH (DFJ64_0983, A0A3D9VE49)
  isopentenyl diphosphate + 2 oxidized [2Fe-2S]-[ferredoxin] + H2O = (2E)-4-hydroxy-3-methylbut-2-enyl diphosphate + 2 reduced [2Fe-2S]-[ferredoxin] + 2 H(+) [RHEA:24488]
  dimethylallyl diphosphate + 2 oxidized [2Fe-2S]-[ferredoxin] + H2O = (2E)-4-hydroxy-3-methylbut-2-enyl diphosphate + 2 reduced [2Fe-2S]-[ferredoxin] + 2 H(+) [RHEA:24825]

Pathway: isopentenyl diphosphate biosynthesis via DXP pathway (isoprenoid biosynthesis) in Thermasporomyces composti.
